D-glucarate degradation in Bacillus swezeyi

Class: Carbohydrate acid metabolism. Proteins placed by automatic annotation (unreviewed entries).

Sub-pathway: 2,5-dioxopentanoate from D-glucarate
Step 1 of 2: glucarate dehydratase (EC 4.2.1.40). Genes: BW143_16140 (A0A1R1S3C0)
  D-glucarate = 5-dehydro-4-deoxy-D-glucarate + H2O [RHEA:14573]
Step 2 of 2: 5-dehydro-4-deoxyglucarate dehydratase (EC 4.2.1.41). Genes: BW143_16125 (A0A1R1S366)
  5-dehydro-4-deoxy-D-glucarate + H(+) = 2,5-dioxopentanoate + CO2 + H2O [RHEA:24608]
